# Sulfur relay system - Leptospira biflexa serovar Patoc Patoc 1 (Paris)
KEGG pathway lbi04122
Organism: Leptospira biflexa serovar Patoc Patoc 1 (Paris) (Prokaryotes > Bacteria > Spirochaetota > Leptospira)
Derived from the reference map by orthology, which does not show that the pathway is active here.
Class: Genetic Information Processing > Folding, sorting and degradation

Ubiquitin and ubiquitin-like proteins (Ubls) are signalling messengers that control many cellular functions, such as cell proliferation, apoptosis, and DNA repair. It is suggested that Ub-protein modification evolved from prokaryotic sulfurtransfer systems. Molybdenum cofactor (Moco) and thiamin are sulfur-containing cofactors whose biosynthesis includes a key sulfur transfer step that uses unique sulfur carrier proteins, MoaD and ThiS. Ubiquitin, MoaD, and ThiS are all structurally related proteins whose C-termini are activated through adenylation by homologous E1-like enzymes. s2T biosynthesis may share similar chemistry with Moco and thiamin synthesis. In Saccharomyces cerevisiae, Urm1 and Uba4 function as part of a ubl protein conjugation system, though they have sequence homology to bacterial sulfur-transfer enzymes and the ability to function in sulfur transfer.

Interactions and regulation (reference wiring, genes placed by orthology):
* Key: -> activation, -| inhibition, => induced expression, =| repressed expression, --- binding, -+- dissociation, ..> indirect effect, -/- lost interaction, ... state change.
* LEPBI_I2106 [iscS] -> Putative thiosulfate sulfurtransferase/LEPBI_I3205 [TST]
* moaD --- moeB
* moaD -> moaE
* LEPBI_I2106 [iscS] -> moeB

Genes:
* LEPBI_I2106: Aminotransferase class-V protein [K04487; EC 2.8.1.7]
* Putative thiosulfate sulfurtransferase (LEPBI_I2565): putative signal peptide [K01011; EC 2.8.1.1, 2.8.1.2]
* LEPBI_I3205: Putative sulfurtransferase [K01011; EC 2.8.1.1, 2.8.1.2]
* trmU (LEPBI_I1340): tRNA (5-methylaminomethyl-2-thiouridylate)-methyltransferase [K00566; EC 2.8.1.13]
* moaE (LEPBI_I2776): Molybdopterin-converting factor subunit 2 [K03635; EC 2.8.1.12]
* moaA (LEPBI_I2774): Molybdenum cofactor biosynthesis protein A [K03639; EC 4.1.99.22]
* moaD (LEPBI_I2775): Molybdopterin cofactor biosynthesis protein D [K03636]
* moeB (LEPBI_I2773): Molybdopterin biosynthesis protein MoeB [K21147; EC 2.7.7.80, 2.7.7.-, 2.8.1.11, 2.8.1.-]
* moaCB (LEPBI_I2769): Molybdenum cofactor biosynthesis bifunctional protein: molybdenum cofactor biosynthesis protein C/molybdenum cofactor biosynthesis protein B [K03637; EC 4.6.1.17]
